Transport, Inner Membrane in Methylophilus rhizosphaerae CBMB127
Subsystem of EMBL GEMs Methylophilus rhizosphaerae CBMB127, a genome-scale metabolic model of Methylophilus rhizosphaerae CBMB127. It holds 99 reactions and 36 genes.
The model file names no subsystems; reactions are grouped by the subsystem or pathway that their identifiers have in BiGG, VMH, KEGG or MetaCyc, so a group may be only a fragment of its pathway.

1. 1,2 diacylglycerol transport via flipping (periplasm to cytoplasm, n-C16:1) (12DGR161tipp)
   1,2-Diacyl-sn-glycerol (dihexadec-9-enoyl, n-C16:1) [periplasm] => 1,2-Diacyl-sn-glycerol (dihexadec-9-enoyl, n-C16:1) [cytosol]

2. 1,2 diacylglycerol transport via flipping (periplasm to cytoplasm, n-C18:1) (12DGR181tipp)
   1,2-Diacyl-sn-glycerol (dioctadec-11-enoyl, n-C18:1) [periplasm] => 1,2-Diacyl-sn-glycerol (dioctadec-11-enoyl, n-C18:1) [cytosol]

3. 2-Acyl-sn-glycero-3-phosphatidate (n-C12:0) transporter via facilitated diffusion (periplasm) (2AGPA120tipp)
   2-dodecanoyl-sn-glycerol 3-phosphate [periplasm] => 2-dodecanoyl-sn-glycerol 3-phosphate [cytosol]
   Genes: WP_091471639.1

4. 2-Acyl-sn-glycero-3-phosphatidate (n-C14:0) transporter via facilitated diffusion (periplasm) (2AGPA140tipp)
   2-tetradecanoyl-sn-glycerol 3-phosphate [periplasm] => 2-tetradecanoyl-sn-glycerol 3-phosphate [cytosol]
   Genes: WP_091471639.1

5. 2-Acyl-sn-glycero-3-phosphatidate (n-C14:1) transporter via facilitated diffusion (periplasm) (2AGPA141tipp)
   2-tetradec-7-enoyl-sn-glycerol 3-phosphate [periplasm] => 2-tetradec-7-enoyl-sn-glycerol 3-phosphate [cytosol]
   Genes: WP_091471639.1

6. 2-Acyl-sn-glycero-3-phosphatidate (n-C16:0) transporter via facilitated diffusion (periplasm) (2AGPA160tipp)
   2-hexadecanoyl-sn-glycerol 3-phosphate [periplasm] => 2-hexadecanoyl-sn-glycerol 3-phosphate [cytosol]
   Genes: WP_091471639.1

7. 2-Acyl-sn-glycero-3-phosphatidate (n-C16:1) transporter via facilitated diffusion (periplasm) (2AGPA161tipp)
   2-hexadec-9-enoyl-sn-glycerol 3-phosphate [periplasm] => 2-hexadec-9-enoyl-sn-glycerol 3-phosphate [cytosol]
   Genes: WP_091471639.1

8. 2-Acyl-sn-glycero-3-phosphatidate (n-C18:0) transporter via facilitated diffusion (periplasm) (2AGPA180tipp)
   2-octadecanoyl-sn-glycerol 3-phosphate [periplasm] => 2-octadecanoyl-sn-glycerol 3-phosphate [cytosol]
   Genes: WP_091471639.1

9. 2-Acyl-sn-glycero-3-phosphatidate (n-C18:1) transporter via facilitated diffusion (periplasm) (2AGPA181tipp)
   2-octadec-11-enoyl-sn-glycerol 3-phosphate [periplasm] => 2-octadec-11-enoyl-sn-glycerol 3-phosphate [cytosol]
   Genes: WP_091471639.1

10. 2-Acyl-sn-glycero-3-phosphoethanolamine (n-C12:0) transporter via facilitated diffusion (periplasm) (2AGPE120tipp)
   2-Acyl-sn-glycero-3-phosphoethanolamine (n-C12:0) [periplasm] => 2-Acyl-sn-glycero-3-phosphoethanolamine (n-C12:0) [cytosol]
   Genes: WP_091471639.1

11. 2-Acyl-sn-glycero-3-phosphoethanolamine (n-C14:0) transporter via facilitated diffusion (periplasm) (2AGPE140tipp)
   2-Acyl-sn-glycero-3-phosphoethanolamine (n-C14:0) [periplasm] => 2-Acyl-sn-glycero-3-phosphoethanolamine (n-C14:0) [cytosol]
   Genes: WP_091471639.1

12. 2-Acyl-sn-glycero-3-phosphoethanolamine (n-C14:1) transporter via facilitated diffusion (periplasm) (2AGPE141tipp)
   2-Acyl-sn-glycero-3-phosphoethanolamine (n-C14:1) [periplasm] => 2-Acyl-sn-glycero-3-phosphoethanolamine (n-C14:1) [cytosol]
   Genes: WP_091471639.1

13. 2-Acyl-sn-glycero-3-phosphoethanolamine (n-C16:0) transporter via facilitated diffusion (periplasm) (2AGPE160tipp)
   2-Acyl-sn-glycero-3-phosphoethanolamine (n-C16:0) [periplasm] => 2-Acyl-sn-glycero-3-phosphoethanolamine (n-C16:0) [cytosol]
   Genes: WP_091471639.1

14. 2-Acyl-sn-glycero-3-phosphoethanolamine (n-C16:1) transporter via facilitated diffusion (periplasm) (2AGPE161tipp)
   2-Acyl-sn-glycero-3-phosphoethanolamine (n-C16:1) [periplasm] => 2-Acyl-sn-glycero-3-phosphoethanolamine (n-C16:1) [cytosol]
   Genes: WP_091471639.1

15. 2-Acyl-sn-glycero-3-phosphoethanolamine (n-C18:0) transporter via facilitated diffusion (periplasm) (2AGPE180tipp)
   2-Acyl-sn-glycero-3-phosphoethanolamine (n-C18:0) [periplasm] => 2-Acyl-sn-glycero-3-phosphoethanolamine (n-C18:0) [cytosol]
   Genes: WP_091471639.1

16. 2-Acyl-sn-glycero-3-phosphoethanolamine (n-C18:1) transporter via facilitated diffusion (periplasm) (2AGPE181tipp)
   2-Acyl-sn-glycero-3-phosphoethanolamine (n-C18:1) [periplasm] => 2-Acyl-sn-glycero-3-phosphoethanolamine (n-C18:1) [cytosol]
   Genes: WP_091471639.1

17. 2-Acyl-sn-glycero-3-phosphoglycerol (n-C12:0) transporter via facilitated diffusion (periplasm) (2AGPG120tipp)
   2-Acyl-sn-glycero-3-phosphoglycerol (n-C12:0) [periplasm] => 2-Acyl-sn-glycero-3-phosphoglycerol (n-C12:0) [cytosol]
   Genes: WP_091471639.1

18. 2-Acyl-sn-glycero-3-phosphoglycerol (n-C14:0) transporter via facilitated diffusion (periplasm) (2AGPG140tipp)
   2-Acyl-sn-glycero-3-phosphoglycerol (n-C14:0) [periplasm] => 2-Acyl-sn-glycero-3-phosphoglycerol (n-C14:0) [cytosol]
   Genes: WP_091471639.1

19. 2-Acyl-sn-glycero-3-phosphoglycerol (n-C14:1) transporter via facilitated diffusion (periplasm) (2AGPG141tipp)
   2-Acyl-sn-glycero-3-phosphoglycerol (n-C14:1) [periplasm] => 2-Acyl-sn-glycero-3-phosphoglycerol (n-C14:1) [cytosol]
   Genes: WP_091471639.1

20. 2-Acyl-sn-glycero-3-phosphoglycerol (n-C16:0) transporter via facilitated diffusion (periplasm) (2AGPG160tipp)
   2-Acyl-sn-glycero-3-phosphoglycerol (n-C16:0) [periplasm] => 2-Acyl-sn-glycero-3-phosphoglycerol (n-C16:0) [cytosol]
   Genes: WP_091471639.1

21. 2-Acyl-sn-glycero-3-phosphoglycerol (n-C16:1) transporter via facilitated diffusion (periplasm) (2AGPG161tipp)
   2-Acyl-sn-glycero-3-phosphoglycerol (n-C16:1) [periplasm] => 2-Acyl-sn-glycero-3-phosphoglycerol (n-C16:1) [cytosol]
   Genes: WP_091471639.1

22. 2-Acyl-sn-glycero-3-phosphoglycerol (n-C18:0) transporter via facilitated diffusion (periplasm) (2AGPG180tipp)
   2-Acyl-sn-glycero-3-phosphoglycerol (n-C18:0) [periplasm] => 2-Acyl-sn-glycero-3-phosphoglycerol (n-C18:0) [cytosol]
   Genes: WP_091471639.1

23. 2-Acyl-sn-glycero-3-phosphoglycerol (n-C18:1) transporter via facilitated diffusion (periplasm) (2AGPG181tipp)
   2-Acyl-sn-glycero-3-phosphoglycerol (n-C18:1) [periplasm] => 2-Acyl-sn-glycero-3-phosphoglycerol (n-C18:1) [cytosol]
   Genes: WP_091471639.1

24. D-alanyl-D-alanine (DalaDala) transport via ABC system (periplasm) (ALAALAabcpp)
   ATP [cytosol] + H2O [cytosol] + D-Alanyl-D-alanine [periplasm] => ADP [cytosol] + D-Alanyl-D-alanine [cytosol] + H+ [cytosol] + Phosphate [cytosol]
   Genes: (WP_091468176.1 and WP_091470395.1 and WP_091470541.1 and WP_091470842.1 and WP_091470845.1) or (WP_091470390.1 and WP_091470536.1 and WP_091470541.1 and WP_091470842.1 and WP_091470845.1)

25. Arsenite transporter via sodium antiport (periplasm) (ASO3t4pp)
   Arsenite [cytosol] + Sodium [periplasm] => Sodium [cytosol] + Arsenite [periplasm]
   Genes: WP_091471552.1

26. Butanol transport via proton symport (periplasm) (BTOHt2rpp)
   H+ [periplasm] + Butanol [periplasm] <=> H+ [cytosol] + Butanol [cytosol]

27. Butanesulfonate transport via ABC system (periplasm) (BUTSO3abcpp)
   ATP [cytosol] + H2O [cytosol] + Butanesulfonate [periplasm] => ADP [cytosol] + Butanesulfonate [cytosol] + H+ [cytosol] + Phosphate [cytosol]
   Genes: (WP_091468198.1 and WP_091469729.1 and WP_091472062.1) or (WP_091468198.1 and WP_091472062.1 and WP_091472189.1) or (WP_091469729.1 and WP_091472061.1 and WP_091472062.1)

28. Butyrate transport via proton symport, reversible (periplasm) (BUTt2rpp)
   Butyrate (n-C4:0) [periplasm] + H+ [periplasm] <=> Butyrate (n-C4:0) [cytosol] + H+ [cytosol]

29. L-Cysteinylglycine (Cys-Gly) transport via ABC system (periplasm) (CGLYabcpp)
   ATP [cytosol] + H2O [cytosol] + Cys-Gly [periplasm] => ADP [cytosol] + Cys-Gly [cytosol] + H+ [cytosol] + Phosphate [cytosol]
   Genes: (WP_091468176.1 and WP_091470395.1 and WP_091470541.1 and WP_091470842.1 and WP_091470845.1) or (WP_091470390.1 and WP_091470536.1 and WP_091470541.1 and WP_091470842.1 and WP_091470845.1)

30. CO2 transporter via diffusion (periplasm) (CO2tpp)
   CO2 [periplasm] <=> CO2 [cytosol]
   Genes: none (spontaneous)

31. Coprogen transport via ABC system (periplasm) (CPGNabcpp)
   ATP [cytosol] + H2O [cytosol] + Coprogen [periplasm] => ADP [cytosol] + Coprogen [cytosol] + H+ [cytosol] + Phosphate [cytosol]

32. Chromate transport via ABC system (periplasm) (CRO4abcpp)
   ATP [cytosol] + H2O [cytosol] + Chromate [periplasm] => ADP [cytosol] + H+ [cytosol] + Phosphate [cytosol] + Chromate [cytosol]
   Genes: WP_091471134.1 and WP_091471135.1 and WP_091471144.1 and WP_091471400.1

33. D-alanine transport in via proton symport (periplasm) (DALAt2pp)
   D-Alanine [periplasm] + H+ [periplasm] => D-Alanine [cytosol] + H+ [cytosol]

34. Ethanesulfonate transport via ABC system (periplasm) (ETHSO3abcpp)
   ATP [cytosol] + H2O [cytosol] + Ethanesulfonate [periplasm] => ADP [cytosol] + Ethanesulfonate [cytosol] + H+ [cytosol] + Phosphate [cytosol]
   Genes: (WP_091468198.1 and WP_091469729.1 and WP_091472062.1) or (WP_091468198.1 and WP_091472062.1 and WP_091472189.1) or (WP_091469729.1 and WP_091472061.1 and WP_091472062.1)

35. Ethanol reversible transport via diffusion (periplasm) (ETOHtrpp)
   Ethanol [periplasm] <=> Ethanol [cytosol]
   Genes: none (spontaneous)

36. Iron (II) transport via ABC system (GTP) (periplasm) (FE2Gabcpp)
   GTP [cytosol] + H2O [cytosol] + Fe2+ [periplasm] => Fe2+ [cytosol] + GDP [cytosol] + H+ [cytosol] + Phosphate [cytosol]
   Genes: WP_091471869.1

37. Iron (III) transport via ABC system (GTP) (periplasm) (FE3Gabcpp)
   GTP [cytosol] + H2O [cytosol] + Fe3+ [periplasm] => Fe3+ [cytosol] + GDP [cytosol] + H+ [cytosol] + Phosphate [cytosol]
   Genes: WP_091471869.1

38. Enterochelin transport2 via ABC system periplasm (FEENTER2tpp)
   ATP [cytosol] + Enterochelin [cytosol] + H2O [cytosol] => ADP [cytosol] + H+ [cytosol] + Phosphate [cytosol] + Enterochelin [periplasm]
   Genes: WP_091468235.1

39. Glycerol-3-phosphate : phosphate antiporter (periplasm) (GLYC3Pt6pp)
   Phosphate [cytosol] + Glycerol 3-phosphate [periplasm] => Glycerol 3-phosphate [cytosol] + Phosphate [periplasm]

40. Glycerol transport via channel (periplasm) (GLYCtpp)
   Glycerol [cytosol] <=> Glycerol [periplasm]
   Genes: none (spontaneous)

41. H2O transport via diffusion (periplasm) (H2Otpp)
   H2O [periplasm] <=> H2O [cytosol]
   Genes: WP_091470809.1 (can also be spontaneous)

42. Isethionate transport via ABC system (periplasm) (ISETACabcpp)
   ATP [cytosol] + H2O [cytosol] + Isethionic acid [periplasm] => ADP [cytosol] + H+ [cytosol] + Isethionic acid [cytosol] + Phosphate [cytosol]
   Genes: (WP_091468198.1 and WP_091469729.1 and WP_091472062.1) or (WP_091468198.1 and WP_091472062.1 and WP_091472189.1) or (WP_091469729.1 and WP_091472061.1 and WP_091472062.1)

43. KDO(2)-lipid IV A transport via ABC system (periplasm) (K2L4Aabcpp)
   ATP [cytosol] + H2O [cytosol] + KDO(2)-lipid IV(A) [cytosol] => ADP [cytosol] + H+ [cytosol] + Phosphate [cytosol] + KDO(2)-lipid IV(A) [periplasm]
   Genes: WP_091468235.1 or WP_091469669.1

44. Methanol reversible transport via diffusion (periplasm) (MEOHtrpp)
   Methanol [periplasm] <=> Methanol [cytosol]
   Genes: none (spontaneous)

45. Methanesulfonate transport via ABC system (periplasm) (MSO3abcpp)
   ATP [cytosol] + H2O [cytosol] + Methanesulfonate [periplasm] => ADP [cytosol] + H+ [cytosol] + Methanesulfonate [cytosol] + Phosphate [cytosol]
   Genes: (WP_091468198.1 and WP_091469729.1 and WP_091472062.1) or (WP_091468198.1 and WP_091472062.1 and WP_091472189.1) or (WP_091469729.1 and WP_091472061.1 and WP_091472062.1)

46. Ammonium transport out via K+ antiport (periplasm) (NH4t4pp)
   Potassium [cytosol] + Ammonium [periplasm] => Ammonium [cytosol] + Potassium [periplasm]
   Genes: WP_091471329.1

47. Oxalate:Formate antiporter (periplasm) (OXFOt4pp)
   Formate [cytosol] + Oxalate [periplasm] <=> Oxalate [cytosol] + Formate [periplasm]

48. Phosphatidate transport via ABC system (n-C12:0, periplasm) (PA120abcpp)
   ATP [cytosol] + H2O [cytosol] + 1,2-didodecanoyl-sn-glycerol 3-phosphate [cytosol] => ADP [cytosol] + H+ [cytosol] + Phosphate [cytosol] + 1,2-didodecanoyl-sn-glycerol 3-phosphate [periplasm]
   Genes: WP_091468235.1 or WP_091469669.1

49. Phosphatidate transport via ABC system (n-C14:0, periplasm) (PA140abcpp)
   ATP [cytosol] + H2O [cytosol] + 1,2-ditetradecanoyl-sn-glycerol 3-phosphate [cytosol] => ADP [cytosol] + H+ [cytosol] + Phosphate [cytosol] + 1,2-ditetradecanoyl-sn-glycerol 3-phosphate [periplasm]
   Genes: WP_091468235.1 or WP_091469669.1

50. Phosphatidate transport via ABC system (n-C14:1, periplasm) (PA141abcpp)
   ATP [cytosol] + H2O [cytosol] + 1,2-ditetradec-7-enoyl-sn-glycerol 3-phosphate [cytosol] => ADP [cytosol] + H+ [cytosol] + Phosphate [cytosol] + 1,2-ditetradec-7-enoyl-sn-glycerol 3-phosphate [periplasm]
   Genes: WP_091468235.1 or WP_091469669.1

51. Phosphatidate transport via ABC system (n-C16:0, periplasm) (PA160abcpp)
   ATP [cytosol] + H2O [cytosol] + 1,2-dihexadecanoyl-sn-glycerol 3-phosphate [cytosol] => ADP [cytosol] + H+ [cytosol] + Phosphate [cytosol] + 1,2-dihexadecanoyl-sn-glycerol 3-phosphate [periplasm]
   Genes: WP_091468235.1 or WP_091469669.1

52. Phosphatidate transport via ABC system (n-C16:1, periplasm) (PA161abcpp)
   ATP [cytosol] + H2O [cytosol] + 1,2-dihexadec-9-enoyl-sn-glycerol 3-phosphate [cytosol] => ADP [cytosol] + H+ [cytosol] + Phosphate [cytosol] + 1,2-dihexadec-9-enoyl-sn-glycerol 3-phosphate [periplasm]
   Genes: WP_091468235.1 or WP_091469669.1

53. Phosphatidate transport via ABC system (n-C18:0, periplasm) (PA180abcpp)
   ATP [cytosol] + H2O [cytosol] + 1,2-dioctadecanoyl-sn-glycerol 3-phosphate [cytosol] => ADP [cytosol] + H+ [cytosol] + Phosphate [cytosol] + 1,2-dioctadecanoyl-sn-glycerol 3-phosphate [periplasm]
   Genes: WP_091468235.1 or WP_091469669.1

54. Phosphatidate transport via ABC system (n-C18:1, periplasm) (PA181abcpp)
   ATP [cytosol] + H2O [cytosol] + 1,2-dioctadec-11-enoyl-sn-glycerol 3-phosphate [cytosol] => ADP [cytosol] + H+ [cytosol] + Phosphate [cytosol] + 1,2-dioctadec-11-enoyl-sn-glycerol 3-phosphate [periplasm]
   Genes: WP_091468235.1 or WP_091469669.1

55. Phosphatidylethanolamine transport via ABC system (n-C12:0, periplasm) (PE120abcpp)
   ATP [cytosol] + H2O [cytosol] + Phosphatidylethanolamine (didodecanoyl, n-C12:0) [cytosol] => ADP [cytosol] + H+ [cytosol] + Phosphate [cytosol] + Phosphatidylethanolamine (didodecanoyl, n-C12:0) [periplasm]
   Genes: WP_091468235.1 or WP_091469669.1

56. Phosphatidylethanolamine transport via ABC system (n-C14:0, periplasm) (PE140abcpp)
   ATP [cytosol] + H2O [cytosol] + Phosphatidylethanolamine (ditetradecanoyl, n-C14:0) [cytosol] => ADP [cytosol] + H+ [cytosol] + Phosphate [cytosol] + Phosphatidylethanolamine (ditetradecanoyl, n-C14:0) [periplasm]
   Genes: WP_091468235.1 or WP_091469669.1

57. Phosphatidylethanolamine transport via ABC system (n-C14:1, periplasm) (PE141abcpp)
   ATP [cytosol] + H2O [cytosol] + Phosphatidylethanolamine (ditetradec-7-enoyl, n-C14:1) [cytosol] => ADP [cytosol] + H+ [cytosol] + Phosphate [cytosol] + Phosphatidylethanolamine (ditetradec-7-enoyl, n-C14:1) [periplasm]
   Genes: WP_091468235.1 or WP_091469669.1

58. Phosphatidylethanolamine transport via ABC system (n-C16:0, periplasm) (PE160abcpp)
   ATP [cytosol] + H2O [cytosol] + Phosphatidylethanolamine (dihexadecanoyl, n-C16:0) [cytosol] => ADP [cytosol] + H+ [cytosol] + Phosphate [cytosol] + Phosphatidylethanolamine (dihexadecanoyl, n-C16:0) [periplasm]
   Genes: WP_091468235.1 or WP_091469669.1

59. Phosphatidylethanolamine transport via ABC system (n-C16:1, periplasm) (PE161abcpp)
   ATP [cytosol] + H2O [cytosol] + Phosphatidylethanolamine (dihexadec-9enoyl, n-C16:1) [cytosol] => ADP [cytosol] + H+ [cytosol] + Phosphate [cytosol] + Phosphatidylethanolamine (dihexadec-9enoyl, n-C16:1) [periplasm]
   Genes: WP_091468235.1 or WP_091469669.1

60. Phosphatidylethanolamine transport via ABC system (n-C18:0, periplasm) (PE180abcpp)
   ATP [cytosol] + H2O [cytosol] + Phosphatidylethanolamine (dioctadecanoyl, n-C18:0) [cytosol] => ADP [cytosol] + H+ [cytosol] + Phosphate [cytosol] + Phosphatidylethanolamine (dioctadecanoyl, n-C18:0) [periplasm]
   Genes: WP_091468235.1 or WP_091469669.1

61. Phosphatidylethanolamine transport via ABC system (n-C18:1, periplasm) (PE181abcpp)
   ATP [cytosol] + H2O [cytosol] + Phosphatidylethanolamine (dioctadec-11-enoyl, n-C18:1) [cytosol] => ADP [cytosol] + H+ [cytosol] + Phosphate [cytosol] + Phosphatidylethanolamine (dioctadec-11-enoyl, n-C18:1) [periplasm]
   Genes: WP_091468235.1 or WP_091469669.1

62. Phosphatidylglycerol transport via ABC system (n-C12:0, periplasm) (PG120abcpp)
   ATP [cytosol] + H2O [cytosol] + Phosphatidylglycerol (didodecanoyl, n-C12:0) [cytosol] => ADP [cytosol] + H+ [cytosol] + Phosphate [cytosol] + Phosphatidylglycerol (didodecanoyl, n-C12:0) [periplasm]
   Genes: WP_091468235.1 or WP_091469669.1

63. Phosphatidylglycerol transport via ABC system (n-C14:0, periplasm) (PG140abcpp)
   ATP [cytosol] + H2O [cytosol] + Phosphatidylglycerol (ditetradecanoyl, n-C14:0) [cytosol] => ADP [cytosol] + H+ [cytosol] + Phosphate [cytosol] + Phosphatidylglycerol (ditetradecanoyl, n-C14:0) [periplasm]
   Genes: WP_091468235.1 or WP_091469669.1

64. Phosphatidylglycerol transport via ABC system (n-C14:1, periplasm) (PG141abcpp)
   ATP [cytosol] + H2O [cytosol] + Phosphatidylglycerol (ditetradec-7-enoyl, n-C14:1) [cytosol] => ADP [cytosol] + H+ [cytosol] + Phosphate [cytosol] + Phosphatidylglycerol (ditetradec-7-enoyl, n-C14:1) [periplasm]
   Genes: WP_091468235.1 or WP_091469669.1

65. Phosphatidylglycerol transport via ABC system (n-C16:0, periplasm) (PG160abcpp)
   ATP [cytosol] + H2O [cytosol] + Phosphatidylglycerol (dihexadecanoyl, n-C16:0) [cytosol] => ADP [cytosol] + H+ [cytosol] + Phosphate [cytosol] + Phosphatidylglycerol (dihexadecanoyl, n-C16:0) [periplasm]
   Genes: WP_091468235.1 or WP_091469669.1

66. Phosphatidylglycerol transport via ABC system (n-C16:1, periplasm) (PG161abcpp)
   ATP [cytosol] + H2O [cytosol] + Phosphatidylglycerol (dihexadec-9-enoyl, n-C16:1) [cytosol] => ADP [cytosol] + H+ [cytosol] + Phosphate [cytosol] + Phosphatidylglycerol (dihexadec-9-enoyl, n-C16:1) [periplasm]
   Genes: WP_091468235.1 or WP_091469669.1

67. Phosphatidylglycerol transport via ABC system (n-C18:0, periplasm) (PG180abcpp)
   ATP [cytosol] + H2O [cytosol] + Phosphatidylglycerol (dioctadecanoyl, n-C18:0) [cytosol] => ADP [cytosol] + H+ [cytosol] + Phosphate [cytosol] + Phosphatidylglycerol (dioctadecanoyl, n-C18:0) [periplasm]
   Genes: WP_091468235.1 or WP_091469669.1

68. Phosphatidylglycerol transport via ABC system (n-C18:1, periplasm) (PG181abcpp)
   ATP [cytosol] + H2O [cytosol] + Phosphatidylglycerol (dioctadec-11-enoyl, n-C18:1) [cytosol] => ADP [cytosol] + H+ [cytosol] + Phosphate [cytosol] + Phosphatidylglycerol (dioctadec-11-enoyl, n-C18:1) [periplasm]
   Genes: WP_091468235.1 or WP_091469669.1

69. Phosphatidylglycerophosphate transport via ABC system (n-C12:0, periplasm) (PGP120abcpp)
   ATP [cytosol] + H2O [cytosol] + Phosphatidylglycerophosphate (didodecanoyl, n-C12:0) [cytosol] => ADP [cytosol] + H+ [cytosol] + Phosphate [cytosol] + Phosphatidylglycerophosphate (didodecanoyl, n-C12:0) [periplasm]
   Genes: WP_091468235.1 or WP_091469669.1

70. Phosphatidylglycerophosphate transport via ABC system (n-C14:0, periplasm) (PGP140abcpp)
   ATP [cytosol] + H2O [cytosol] + Phosphatidylglycerophosphate (ditetradecanoyl, n-C14:0) [cytosol] => ADP [cytosol] + H+ [cytosol] + Phosphate [cytosol] + Phosphatidylglycerophosphate (ditetradecanoyl, n-C14:0) [periplasm]
   Genes: WP_091468235.1 or WP_091469669.1

71. Phosphatidylglycerophosphate transport via ABC system (n-C14:1, periplasm) (PGP141abcpp)
   ATP [cytosol] + H2O [cytosol] + Phosphatidylglycerophosphate (ditetradec-7-enoyl, n-C14:1) [cytosol] => ADP [cytosol] + H+ [cytosol] + Phosphate [cytosol] + Phosphatidylglycerophosphate (ditetradec-7-enoyl, n-C14:1) [periplasm]
   Genes: WP_091468235.1 or WP_091469669.1

72. Phosphatidylglycerophosphate transport via ABC system (n-C16:0, periplasm) (PGP160abcpp)
   ATP [cytosol] + H2O [cytosol] + Phosphatidylglycerophosphate (dihexadecanoyl, n-C16:0) [cytosol] => ADP [cytosol] + H+ [cytosol] + Phosphate [cytosol] + Phosphatidylglycerophosphate (dihexadecanoyl, n-C16:0) [periplasm]
   Genes: WP_091468235.1 or WP_091469669.1

73. Phosphatidylglycerophosphate transport via ABC system (n-C16:1, periplasm) (PGP161abcpp)
   ATP [cytosol] + H2O [cytosol] + Phosphatidylglycerophosphate (dihexadec-9-enoyl, n-C16:1) [cytosol] => ADP [cytosol] + H+ [cytosol] + Phosphate [cytosol] + Phosphatidylglycerophosphate (dihexadec-9-enoyl, n-C16:1) [periplasm]
   Genes: WP_091468235.1 or WP_091469669.1

74. Phosphatidylglycerophosphate transport via ABC system (n-C18:0, periplasm) (PGP180abcpp)
   ATP [cytosol] + H2O [cytosol] + Phosphatidylglycerophosphate (dioctadecanoyl, n-C18:0) [cytosol] => ADP [cytosol] + H+ [cytosol] + Phosphate [cytosol] + Phosphatidylglycerophosphate (dioctadecanoyl, n-C18:0) [periplasm]
   Genes: WP_091468235.1 or WP_091469669.1

75. Phosphatidylglycerophosphate transport via ABC system (n-C18:1, periplasm) (PGP181abcpp)
   ATP [cytosol] + H2O [cytosol] + Phosphatidylglycerophosphate (dioctadec-11-enoyl, n-C18:1) [cytosol] => ADP [cytosol] + H+ [cytosol] + Phosphate [cytosol] + Phosphatidylglycerophosphate (dioctadec-11-enoyl, n-C18:1) [periplasm]
   Genes: WP_091468235.1 or WP_091469669.1

76. Inorganic diphosphatase (one proton translocation) (periplasm) (PPA_1pp), EC 3.6.1.1
   H2O [cytosol] + Diphosphate [cytosol] => 2 Phosphate [cytosol] + H+ [periplasm]
   Genes: WP_091472624.1

77. Na+/Propionate symporter (periplasm) (PPAt4pp)
   Sodium [periplasm] + Propionate (n-C3:0) [periplasm] => Sodium [cytosol] + Propionate (n-C3:0) [cytosol]

78. L-Prolinylglycine (Pro-Gly) transport via ABC system (periplasm) (PROGLYabcpp)
   ATP [cytosol] + H2O [cytosol] + L-Prolinylglycine [periplasm] => ADP [cytosol] + H+ [cytosol] + Phosphate [cytosol] + L-Prolinylglycine [cytosol]
   Genes: (WP_091468176.1 and WP_091470395.1 and WP_091470541.1 and WP_091470842.1 and WP_091470845.1) or (WP_091470390.1 and WP_091470536.1 and WP_091470541.1 and WP_091470842.1 and WP_091470845.1)

79. Putrescine transport via ABC system (periplasm) (PTRCabcpp), EC 3.6.3.31
   ATP [cytosol] + H2O [cytosol] + Putrescine [periplasm] => ADP [cytosol] + H+ [cytosol] + Phosphate [cytosol] + Putrescine [cytosol]
   Genes: WP_091469729.1

80. Salmochelin S4 transport via ABC system periplasm (SALCHS4abcpp)
   ATP [cytosol] + H2O [cytosol] + Salmochelin-S4 [cytosol] => ADP [cytosol] + H+ [cytosol] + Phosphate [cytosol] + Salmochelin-S4 [periplasm]
   Genes: WP_091468235.1

81. Shikimate transport in via proton symport (periplasm) (SKMt2pp)
   H+ [periplasm] + Shikimate [periplasm] => H+ [cytosol] + Shikimate [cytosol]
   Genes: WP_091472782.1

82. Sulfite transport via ABC system (periplasm) (SO3abcpp)
   ATP [cytosol] + H2O [cytosol] + Sulfite [periplasm] => ADP [cytosol] + H+ [cytosol] + Phosphate [cytosol] + Sulfite [cytosol]
   Genes: WP_091471134.1 and WP_091471135.1 and WP_091471144.1 and WP_091471400.1

83. Spermidine transport out via proton antiport (periplasm) (SPMDt3pp)
   Spermidine [cytosol] + H+ [periplasm] => H+ [cytosol] + Spermidine [periplasm]
   Genes: WP_091468135.1

84. Sulfoacetate transport via ABC system (periplasm) (SULFACabcpp)
   ATP [cytosol] + H2O [cytosol] + Sulfoacetate [periplasm] => ADP [cytosol] + H+ [cytosol] + Phosphate [cytosol] + Sulfoacetate [cytosol]
   Genes: (WP_091468198.1 and WP_091469729.1 and WP_091472062.1) or (WP_091468198.1 and WP_091472062.1 and WP_091472189.1) or (WP_091469729.1 and WP_091472061.1 and WP_091472062.1)

85. L-tyrosine reversible transport via proton symport (periplasm) (TYRt2rpp)
   H+ [periplasm] + L-Tyrosine [periplasm] <=> H+ [cytosol] + L-Tyrosine [cytosol]
   Genes: WP_091472219.1 or WP_091472220.1

86. L-arabinose transport via proton symport (periplasm) (ARBt2rpp)
   L-Arabinose [periplasm] + H+ [periplasm] <=> L-Arabinose [cytosol] + H+ [cytosol]

87. L-arabinose transport via proton antiport (periplasm) (ARBt3ipp)
   L-Arabinose [cytosol] + H+ [periplasm] => H+ [cytosol] + L-Arabinose [periplasm]
   Genes: WP_091471320.1

88. Arsenate reversible transport via symport (periplasm) (ASO4rt2rpp)
   H+ [periplasm] + Arsenate [periplasm] <=> Arsenate [cytosol] + H+ [cytosol]
   Genes: WP_091470373.1

89. Arsenate transporter via sodium antiport (periplasm) (ASO4t4pp)
   Arsenate [cytosol] + Sodium [periplasm] => Sodium [cytosol] + Arsenate [periplasm]
   Genes: WP_091471552.1

90. D-arabinose transport via proton symport (periplasm) (DARBt2rpp)
   H+ [periplasm] + D Arabinose [periplasm] => H+ [cytosol] + D Arabinose [cytosol]

91. D-arabinose transport via proton antiport (periplasm) (DARBt3ipp)
   H+ [periplasm] + D Arabinose [cytosol] => H+ [cytosol] + D Arabinose [periplasm]
   Genes: WP_091471320.1

92. Glutathione export via ABC system (cytoplasm to periplasm) (GTHRDabc2pp)
   ATP [cytosol] + Reduced glutathione [cytosol] + H2O [cytosol] => ADP [cytosol] + H+ [cytosol] + Phosphate [cytosol] + Reduced glutathione [periplasm]
   Genes: WP_091470331.1

93. Reduced glutathione via ABC system (periplasm) (GTHRDabcpp)
   ATP [cytosol] + H2O [cytosol] + Reduced glutathione [periplasm] => ADP [cytosol] + Reduced glutathione [cytosol] + H+ [cytosol] + Phosphate [cytosol]
   Genes: WP_091468169.1 and WP_091469301.1 and WP_091470390.1 and WP_091470395.1

94. Indole transport via proton symport, irreversible (periplasm) (INDOLEt2pp)
   H+ [cytosol] + Indole [cytosol] => H+ [periplasm] + Indole [periplasm]
   Genes: WP_091471301.1 or (WP_091471301.1 and WP_091471302.1) or (WP_091471301.1 and WP_091471302.1 and WP_091471445.1)

95. Indole transport via proton symport, reversible (periplasm) (INDOLEt2rpp)
   H+ [periplasm] + Indole [periplasm] <=> H+ [cytosol] + Indole [cytosol]

96. Lactose transport via proton aniport (periplasm) (LCTSt3ipp)
   Lactose [cytosol] + H+ [periplasm] => H+ [cytosol] + Lactose [periplasm]
   Genes: WP_091471320.1

97. Lactose transport via proton symport (periplasm) (LCTStpp)
   H+ [periplasm] + Lactose [periplasm] <=> H+ [cytosol] + Lactose [cytosol]

98. Melibiose transport in via symport (periplasm) (MELIBt2pp)
   H+ [periplasm] + Melibiose [periplasm] => H+ [cytosol] + Melibiose [cytosol]

99. Melibiose transport in via antiport (periplasm) (MELIBt3ipp)
   Melibiose [cytosol] + H+ [periplasm] => H+ [cytosol] + Melibiose [periplasm]
   Genes: WP_091471320.1

Genes: WP_091471639.1, WP_091468176.1, WP_091470395.1, WP_091470541.1, WP_091470842.1, WP_091470845.1, WP_091470390.1, WP_091470536.1, WP_091471320.1, WP_091471552.1, WP_091470373.1, WP_091468198.1, WP_091469729.1, WP_091472062.1, WP_091472189.1, WP_091472061.1, WP_091471134.1, WP_091471135.1, WP_091471144.1, WP_091471400.1, WP_091471869.1, WP_091468235.1, WP_091470331.1, WP_091468169.1, WP_091469301.1, WP_091470809.1, WP_091471301.1, WP_091471302.1, WP_091471445.1, WP_091469669.1, WP_091471329.1, WP_091472624.1, WP_091472782.1, WP_091468135.1, WP_091472219.1, WP_091472220.1